A KEGG organism pathway
Organism: Mycobacterium lentiflavum (Prokaryotes > Bacteria > Actinomycetota > Mycobacterium)
Derived from the reference map by orthology, which does not show that the pathway is active here.

Reactions:
  L-Methionine => S-Adenosyl-L-methionine. Orthophosphate + Diphosphate + S-Adenosyl-L-methionine <=> ATP + L-Methionine + H2O (R00177, EC 2.5.1.6). Catalysed by S-adenosylmethionine synthetase: metK (MJO58_11070).
  cis-beta-D-Glucosyl-2-hydroxycinnamate => cis-2-Hydroxycinnamate. cis-beta-D-Glucosyl-2-hydroxycinnamate + H2O <=> cis-2-Hydroxycinnamate + D-Glucose (R04998, EC 3.2.1.21). Catalysed by beta-glucosidase: MJO58_02020.

The pathway described above: Biosynthesis of various plant secondary metabolites - Mycobacterium lentiflavum
KEGG pathway mlw00999
Class: Metabolism > Biosynthesis of other secondary metabolites
